# Selenocompound metabolism - Coprococcus sp. ART55/1
KEGG pathway coo00450
Organism: Coprococcus sp. ART55/1 (Prokaryotes > Bacteria > Clostridia > Coprococcus)
Projected from a reference pathway through KEGG orthologs, so not all of it need apply to this organism.
Class: Metabolism > Metabolism of other amino acids

[Reactions]
- L-Selenocysteine => L-Alanine + Hydrogen selenide. L-Selenocysteine + Reduced acceptor <=> Hydrogen selenide + L-Alanine + Acceptor (R03599, EC 4.4.1.16). Catalysed by cysteine desulfurase / selenocysteine lyase: CCU_23110.
- Selenate => Adenylyl selenate. ATP + Selenate <=> Diphosphate + Adenylyl selenate (R04929, EC 2.7.7.4). Catalysed by sulfate adenylyltransferase subunit 1: CCU_23270; sulfate adenylyltransferase subunit 2: CCU_23260.
- L-Selenocystathionine => Selenohomocysteine. L-Selenocystathionine + H2O <=> Selenohomocysteine + Ammonia + Pyruvate (R04941, EC 4.4.1.13). Catalysed by cysteine-S-conjugate beta-lyase: CCU_23510.
- Selenohomocysteine => L-Selenomethionine. Selenohomocysteine + 5-Methyltetrahydropteroyltri-L-glutamate <=> L-Selenomethionine + Tetrahydropteroyltri-L-glutamate (R09365, EC 2.1.1.13, 2.1.1.14). Catalysed by 5-methyltetrahydrofolate--homocysteine methyltransferase: CCU_26970; 5-methyltetrahydropteroyltriglutamate--homocysteine methyltransferase: CCU_21400.
- L-Selenomethionine => Selenomethionyl-tRNA(Met). ATP + L-Selenomethionine + tRNA(Met) <=> AMP + Diphosphate + Selenomethionyl-tRNA(Met) (R04773, EC 6.1.1.10). Catalysed by methionyl-tRNA synthetase: CCU_17890.
- Selenate => Selenite. Selenite + H2O + Ferricytochrome c <=> Selenate + Ferrocytochrome c (R07229, EC 1.97.1.9). Catalysed by putative selenate reductase FAD-binding subunit: CCU_16100.
- Selenite => Hydrogen selenide. Hydrogen selenide + 3 NADP+ + 3 H2O <=> Selenite + 3 NADPH + 5 H+ (R03596, EC 1.8.1.9). Catalysed by thioredoxin reductase (NADPH): CCU_23460.
- Methylselenic acid => Methaneselenol. 2 NADPH + 2 H+ + Methylselenic acid <=> 2 NADP+ + 2 H2O + Methaneselenol (R09372, EC 1.8.1.9). Catalysed by thioredoxin reductase (NADPH): CCU_23460.
